MapMan bin: Protein translocation > mitochondrion
Species: Beta vulgaris subsp. vulgaris
Database: MapMan bin assignment (MapMan store resource 534)
Identifier: 23.2
Parent bin: Protein translocation
Child terms with annotated genes: Protein translocation > mitochondrion > outer mitochondrion membrane TOM translocation system (7); Protein translocation > mitochondrion > inner mitochondrion membrane TIM translocation system (13); Protein translocation > mitochondrion > outer mitochondrion membrane SAM insertion system (2); Protein translocation > mitochondrion > inner mitochondrion membrane TIM22 insertion system (6); Protein translocation > mitochondrion > inner mitochondrion membrane presequence-dependent insertion system (1); Protein translocation > mitochondrion > inner mitochondrion membrane Tat translocation system (4)

Protein translocation > mitochondrion > outer mitochondrion membrane TOM translocation system (7):
bv5_123690_oeah bv6_132050_qdna bv7_168820_kkpi bv7_177880_ksai bv9_215140_cuzn bv9_218130_wqmk bv_001700_nhis

Protein translocation > mitochondrion > inner mitochondrion membrane TIM translocation system (13):
- bv_013150_xypt
- bv7_180750_tnie
- bv3_060550_yrnn
- bv3_054070_yxnu
- bv6_139270_nryx
- bv_004230_ncrg
- bv2_036500_qgmh
- bv3_059220_axok
- bv9_205600_xrwe
- bv_005610_wgew
- bv6_128630_rztj
- bv9_222110_roje
- bv9_206290_issz

Protein translocation > mitochondrion > outer mitochondrion membrane SAM insertion system (2):
- bv2_045730_szwa
- bv8_198200_ajgc

Protein translocation > mitochondrion > inner mitochondrion membrane TIM22 insertion system (6):
bv5_104320_qkpz, bv5_111190_gqeg, bv5_112940_pswq, bv7_157010_ydpu, bv7_172970_xufx, bv7_175250_itxe

Protein translocation > mitochondrion > inner mitochondrion membrane presequence-dependent insertion system (1):
bv5_098850_cizd

Protein translocation > mitochondrion > inner mitochondrion membrane Tat translocation system (4):
bv4_081850_ksdp, bv5_120260_uphd, q9mf89, q9mf90
